One subsystem of EMBL GEMs Mycoplasma imitans ATCC 51306, a genome-scale metabolic model of Mycoplasma imitans ATCC 51306: 9 reactions.
The model file names no subsystems; reactions are grouped by the subsystem or pathway that their identifiers have in BiGG, VMH, KEGG or MetaCyc, so a group may be only a fragment of its pathway.

1. FASm220
   3 H+ + (S)-Methylmalonyl-CoA + 2 NADPH + Arachidic acid → CO2 + CoA + H2O + 2 NADP+ + Methyl behenic acid  (cytosol)

2. FASm240
   3 H+ + (S)-Methylmalonyl-CoA + 2 NADPH + Methyl behenic acid → CO2 + CoA + H2O + 2 NADP+ + Dimethyl lignoceric acid  (cytosol)

3. FASm260
   3 H+ + (S)-Methylmalonyl-CoA + 2 NADPH + Dimethyl lignoceric acid → CO2 + CoA + H2O + 2 NADP+ + Tri-methyl hexacosanoate  (cytosol)

4. FASm280
   3 H+ + (S)-Methylmalonyl-CoA + 2 NADPH + Tri-methyl hexacosanoate → CO2 + CoA + H2O + 2 NADP+ + Tetra-methyl octacosanoate  (cytosol)

5. PDIMAS
   2 H+ + 2 Tetra-methyl octacosanoate + Phthiocerol A → 2 H2O + Phthiocerol dimycocerosate A (Mtb)  (cytosol)

6. PREPTHS
   14 H+ + 2 Malonyl-CoA + 2 (S)-Methylmalonyl-CoA + 10 NADPH + Eicosanoyl-ACP (n-C20:0) → 2 CO2 + 4 CoA + 5 H2O + 10 NADP+ + Phthiocerol precursor bound ACP  (cytosol)

7. PREPHACPH
   H2O + Phthiocerol precursor bound ACP → Acyl carrier protein + H+ + Phthiocerol precursor  (cytosol)

8. PHTHDLS
   H+ + Phthiocerol precursor → CO2 + Phthiodolone  (cytosol)

9. PHTHS
   S-Adenosyl-L-methionine + NADPH + Phthiodolone → S-Adenosyl-L-homocysteine + NADP+ + Phthiocerol A  (cytosol)

Subsystem: Membrane Metabolism